Organism: Natronincola peptidivorans. Proteins placed by automatic annotation (unreviewed entries).

Sub-pathway: 7,8-dihydroneopterin triphosphate from GTP
Step 1 of 1: GTP cyclohydrolase I (EC 3.5.4.16). Genes: folE (SAMN05660297_02072, A0A1I0DMD3)
  GTP + H2O = 7,8-dihydroneopterin 3'-triphosphate + formate + H(+) [RHEA:17473]

Pathway: 7,8-dihydroneopterin triphosphate biosynthesis (cofactor biosynthesis) in Natronincola peptidivorans.
